A KEGG organism pathway
Organism: Echinicola strongylocentroti (Prokaryotes > Bacteria > Bacteroidota > Echinicola)
Derived from the reference map by orthology, which does not show that the pathway is active here.

## Reactions
- Cephalosporin C => Deacetylcephalosporin C. Cephalosporin C + H2O <=> Deacetylcephalosporin C + Acetate (R03062, EC 3.1.1.41). Catalysed by cephalosporin-C deacetylase: DN752_14160.
- Cephalosporin C => (7R)-7-(5-Carboxy-5-oxopentanoyl)aminocephalosporinate. Cephalosporin C + H2O + Oxygen <=> (7R)-7-(5-Carboxy-5-oxopentanoyl)aminocephalosporinate + Ammonia + Hydrogen peroxide (R07400, EC 1.4.3.3). Catalysed by D-amino-acid oxidase: DN752_15970.
- Penicillin => 6-Aminopenicillanate. Penicillin + H2O <=> Carboxylate + 6-Aminopenicillanate (R02170, EC 3.5.1.11). Catalysed by penicillin G amidase: DN752_05700.

Name of this pathway: Penicillin and cephalosporin biosynthesis - Echinicola strongylocentroti
KEGG pathway est00311
Class: Metabolism > Biosynthesis of other secondary metabolites
